A KEGG organism pathway
Organism: Pongo abelii (Sumatran orangutan) (Eukaryotes > Animals > Mammals > Primates)
Genes are placed on KEGG's reference pathway by orthology. The organism may not use every step.

## Interactions and regulation (reference wiring, genes placed by orthology)
Key: -> activation, -| inhibition, => induced expression, =| repressed expression, --- binding, -+- dissociation, ..> indirect effect, -/- lost interaction, ... state change.
4-Aminobutanoate -> GABRA2 group (GABRA2, GABRA1, GABRA6, GABRA5, GABRA3, GABRA4, GABRB3, GABRB2, GABRB1, GABRG2, GABRG1, GABRG3, GABRD, GABRE, GABRQ, GABRP, GABRR1, GABRR2, GABRR3); GABBR1/GABBR2
GABBR1/GABBR2 -> GNAI1 group (GNAI1, GNAI3, GNAI2, GNAO1, GNB1, GNB2, GNB3, GNB4, GNB5, GNG2, GNG3, GNG4, GNG5, GNG5B, GNG7, GNG8, GNG10, GNG11, GNG12, GNG14, GNG13, GNGT1, GNGT2, 112128563 [GNG5], 112135444 [GNG5])
GNAI1 group -> KCNJ6
Morphine sulfate (USP)/Morphine hydrochloride hydrate (JP19)/Morphine (BAN) -> OPRM1
OPRM1 -> GNAI1 group
GNAI1 group -> KCNJ3 group (KCNJ3, KCNJ6, KCNJ9, KCNJ5)
GNAI1 group -| ADCY1 group (ADCY1, ADCY2, ADCY3, ADCY4, ADCY5, ADCY6, ADCY7, ADCY8, ADCY9); CACNA1A/CACNA1B
ADCY1 group -> 3',5'-Cyclic AMP
3',5'-Cyclic AMP -> PRKACB/PRKACG/PRKACA
GRK3 group (GRK3, GRK2, GRK5, GRK6, GRK4) -> OPRM1 (phosphorylation)
OPRM1 -> GNAS/129047212 [GNAS]
GNAI1 group -> ADCY1 group
PRKACB/PRKACG/PRKACA -> GNAI1 group (phosphorylation)
GNAS/129047212 [GNAS] -> ADCY1 group
Dopamine -> DRD1
DRD1 -> GNAS/129047212 [GNAS]
ARRB2/ARRB1 --- OPRM1
PRKCA/PRKCB/PRKCG -> ADCY1 group
PRKCA/PRKCB/PRKCG -> GNAI1 group (phosphorylation)
Adenosine -> ADORA1

## Genes
GRK3 (100454669): G protein-coupled receptor kinase 3 isoform X1 [K00910; EC 2.7.11.15]
GRK2 (100461893): beta-adrenergic receptor kinase 1 [K00910; EC 2.7.11.15]
PRKCA (100434355): protein kinase C alpha type isoform X2 [K02677; EC 2.7.11.13]
DRD1 (100447185): D(1A) dopamine receptor [K04144]
OPRM1 (100446330): mu-type opioid receptor isoform X8 [K04215]
ADORA1 (100171559): adenosine receptor A1 [K04265]
CACNA1A (100458387): voltage-dependent calcium channel P/Q type alpha-1A [K04344]
PRKACB (100174748): cAMP-dependent protein kinase catalytic subunit beta isoform 2 [K04345; EC 2.7.11.11]
PRKACG (100431906): cAMP-dependent protein kinase catalytic subunit gamma [K04345; EC 2.7.11.11]
PRKACA (100437102): cAMP-dependent protein kinase catalytic subunit alpha isoform X1 [K04345; EC 2.7.11.11]
GNG12 (100173039): guanine nucleotide-binding protein G(I)/G(S)/G(O) subunit gamma-12 [K04347]
GNG14 (112130240): LOW QUALITY PROTEIN: putative guanine nucleotide-binding protein G(I)/G(S)/G(O) subunit gamma-14 [K04347]
ARRB2 (100172117): beta-arrestin-2 [K04439]
ARRB1 (100440492): beta-arrestin-1 isoform X1 [K04439]
GNAO1 (100454626): guanine nucleotide-binding protein G(o) subunit alpha isoform X1 [K04534]
GNB1 (100173664): guanine nucleotide-binding protein G(I)/G(S)/G(T) subunit beta-1 [K04536]
GNB2 (100458183): guanine nucleotide-binding protein G(I)/G(S)/G(T) subunit beta-2 [K04537]
GNB4 (100455858): guanine nucleotide-binding protein subunit beta-4 [K04538]
GNB5 (100171833): guanine nucleotide-binding protein subunit beta-5 [K04539]
GNG3 (100453366): guanine nucleotide-binding protein G(I)/G(S)/G(O) subunit gamma-3 [K04540]
GNG4 (100190818): guanine nucleotide-binding protein G(I)/G(S)/G(O) subunit gamma-4 [K04541]
GNG5 (100171710): guanine nucleotide-binding protein G(I)/G(S)/G(O) subunit gamma-5 [K04542]
112128563: guanine nucleotide-binding protein G(I)/G(S)/G(O) subunit gamma-5 [K04542]
GNG5B (112130895): guanine nucleotide-binding protein G(I)/G(S)/G(O) subunit gamma-5 [K04542]
112135444: guanine nucleotide-binding protein G(I)/G(S)/G(O) subunit gamma-5 [K04542]
GNG7 (100453407): guanine nucleotide-binding protein G(I)/G(S)/G(O) subunit gamma-7 [K04543]
GNG8 (112130221): guanine nucleotide-binding protein G(I)/G(S)/G(O) subunit gamma-8 [K04544]
GNG10 (100433177): guanine nucleotide-binding protein G(I)/G(S)/G(O) subunit gamma-10 [K04545]
GNG11 (100439475): guanine nucleotide-binding protein G(I)/G(S)/G(O) subunit gamma-11 isoform X2 [K04546]
GNG13 (112129369): guanine nucleotide-binding protein G(I)/G(S)/G(O) subunit gamma-13 [K04547]
GNGT1 (100439849): guanine nucleotide-binding protein G(T) subunit gamma-T1 isoform X1 [K04548]
GNGT2 (100452739): guanine nucleotide-binding protein G(I)/G(S)/G(O) subunit gamma-T2 [K04549]
GABBR1 (100172928): gamma-aminobutyric acid type B receptor subunit 1 [K04615]
GABBR2 (100448699): gamma-aminobutyric acid type B receptor subunit 2 isoform X1 [K04615]
GNAI1 (100172679): guanine nucleotide-binding protein G(i) subunit alpha-1 [K04630]
GNAI3 (100456074): guanine nucleotide-binding protein G(i) subunit alpha-3 [K04630]
GNAI2 (100458137): guanine nucleotide-binding protein G(i) subunit alpha-2 isoform X1 [K04630]
GNAS (100442753): guanine nucleotide-binding protein G(s) subunit alpha isoforms XLas isoform X3 [K04632]
GNAS (103888841): guanine nucleotide-binding protein G(s) subunit alpha isoform X1 [K04632]
129047212: guanine nucleotide-binding protein G(s) subunit alpha [K04632]
CACNA1B (100450868): voltage-dependent calcium channel N type alpha-1B [K04849]
KCNJ3 (100451674): G protein-activated inward rectifier potassium channel 1 [K04997]
KCNJ5 (100446377): G protein-activated inward rectifier potassium channel 4 [K04999]
KCNJ6 (100174134): G protein-activated inward rectifier potassium channel 2 [K05000]
KCNJ9 (100442457): G protein-activated inward rectifier potassium channel 3 [K05002]
GABRA2 (100173835): gamma-aminobutyric acid receptor subunit alpha [K05175]
GABRA1 (100189858): gamma-aminobutyric acid receptor subunit alpha [K05175]
GABRA6 (100444943): gamma-aminobutyric acid receptor subunit alpha [K05175]
GABRA5 (100446600): gamma-aminobutyric acid receptor subunit alpha [K05175]
GABRA3 (100451835): gamma-aminobutyric acid receptor subunit alpha [K05175]
GABRA4 (100452820): gamma-aminobutyric acid receptor subunit alpha [K05175]
GABRB3 (100171629): gamma-aminobutyric acid receptor subunit beta [K05181]
GABRB2 (100444100): gamma-aminobutyric acid receptor subunit beta [K05181]
GABRB1 (100452190): gamma-aminobutyric acid receptor subunit beta [K05181]
GABRD (100442975): gamma-aminobutyric acid receptor subunit delta [K05184]
GABRE (100450706): gamma-aminobutyric acid receptor subunit epsilon [K05185]
GABRG2 (100174267): gamma-aminobutyric acid receptor subunit gamma [K05186]
GABRG1 (100174473): gamma-aminobutyric acid receptor subunit gamma [K05186]
GABRG3 (100443071): gamma-aminobutyric acid receptor subunit gamma [K05186]
GABRP (100940255): gamma-aminobutyric acid receptor subunit pi [K05189]
GABRR1 (100440207): gamma-aminobutyric acid receptor subunit rho [K05190]
GABRR2 (100440566): gamma-aminobutyric acid receptor subunit rho [K05190]
GABRR3 (100448744): gamma-aminobutyric acid receptor subunit rho [K05190]
GABRQ (100454675): gamma-aminobutyric acid receptor subunit theta [K05192]
GNB3 (100453483): guanine nucleotide-binding protein G(I)/G(S)/G(T) subunit beta-3 isoform X2 [K07825]
GNG2 (100172647): guanine nucleotide-binding protein G(I)/G(S)/G(O) subunit gamma-2 [K07826]
ADCY1 (100449504): adenylate cyclase type 1 [K08041; EC 4.6.1.1]
ADCY2 (100445431): adenylate cyclase type 2 isoform X2 [K08042; EC 4.6.1.1]
ADCY3 (100431221): adenylate cyclase type 3 isoform X1 [K08043; EC 4.6.1.1]
ADCY4 (100460806): adenylate cyclase type 4 [K08044; EC 4.6.1.1]
ADCY5 (100454138): adenylate cyclase type 5 isoform X1 [K08045; EC 4.6.1.1]
ADCY6 (100438178): adenylate cyclase type 6 isoform X2 [K08046; EC 4.6.1.1]
ADCY7 (100436577): adenylate cyclase type 7 [K08047; EC 4.6.1.1]
ADCY8 (100461383): adenylate cyclase type 8 isoform X1 [K08048; EC 4.6.1.1]
ADCY9 (103889530): adenylate cyclase type 9 isoform X1 [K08049; EC 4.6.1.1]
GRK5 (100171722): G protein-coupled receptor kinase 5 [K08291; EC 2.7.11.16]
GRK6 (100433745): G protein-coupled receptor kinase 6 isoform X1 [K08291; EC 2.7.11.16]
GRK4 (100442141): G protein-coupled receptor kinase 4 isoform X20 [K08291; EC 2.7.11.16]
PDE4C (100438704): 3',5'-cyclic-AMP phosphodiesterase 4C isoform X1 [K13293; EC 3.1.4.53]
PDE4A (100440902): cAMP-specific 3',5'-cyclic phosphodiesterase 4A [K13293; EC 3.1.4.53]
PDE4D (100458401): 3',5'-cyclic-AMP phosphodiesterase 4D isoform X3 [K13293; EC 3.1.4.53]
PDE4B (100461556): 3',5'-cyclic-AMP phosphodiesterase 4B isoform X1 [K13293; EC 3.1.4.53]
PDE3B (100460789): cGMP-inhibited 3',5'-cyclic phosphodiesterase 3B isoform X1 [K13296; EC 3.1.4.17]
PDE11A (100432089): dual 3',5'-cyclic-AMP and -GMP phosphodiesterase 11A isoform X1 [K13298; EC 3.1.4.17, 3.1.4.35]
PDE1C (100171942): calcium/calmodulin-dependent 3',5'-cyclic nucleotide phosphodiesterase 1C [K13755; EC 3.1.4.17]
PDE1A (100189722): calcium/calmodulin-dependent 3',5'-cyclic nucleotide phosphodiesterase 1A [K13755; EC 3.1.4.17]
PDE1B (100455320): calcium/calmodulin-dependent 3',5'-cyclic nucleotide phosphodiesterase 1B isoform X2 [K13755; EC 3.1.4.17]
SLC32A1 (100448409): solute carrier family 32 (vesicular inhibitory amino acid transporter) [K15015]
PDE2A (100446505): cGMP-dependent 3',5'-cyclic phosphodiesterase isoform X1 [K18283; EC 3.1.4.17]
PDE7A (100174702): high affinity cAMP-specific 3',5'-cyclic phosphodiesterase 7A precursor [K18436; EC 3.1.4.53]
PDE7B (100453689): cAMP-specific 3',5'-cyclic phosphodiesterase 7B isoform X1 [K18436; EC 3.1.4.53]
PDE8B (100449849): high affinity cAMP-specific and IBMX-insensitive 3',5'-cyclic phosphodiesterase 8B isoform X6 [K18437; EC 3.1.4.53]
PDE8A (100456736): high affinity cAMP-specific and IBMX-insensitive 3',5'-cyclic phosphodiesterase 8A isoform X1 [K18437; EC 3.1.4.53]
PDE10A (100446219): cAMP and cAMP-inhibited cGMP 3',5'-cyclic phosphodiesterase 10A isoform X1 [K18438; EC 3.1.4.17, 3.1.4.35]
PDE3A (100446745): cGMP-inhibited 3',5'-cyclic phosphodiesterase 3A [K19021; EC 3.1.4.17]
PRKCB (100439900): protein kinase C beta type isoform X2 [K19662; EC 2.7.11.13]
PRKCG (100451563): protein kinase C gamma type isoform X1 [K19663; EC 2.7.11.13]

This pathway is Morphine addiction - Pongo abelii (Sumatran orangutan).
KEGG pathway pon05032
Class: Human Diseases > Substance dependence
